Pathway: Caprolactam degradation - Nocardiopsis gilva
KEGG pathway ngv00930
Organism: Nocardiopsis gilva (Prokaryotes > Bacteria > Actinomycetota > Nocardiopsis)
Projected from a reference pathway through KEGG orthologs, so not all of it need apply to this organism.
Class: Metabolism > Xenobiotics biodegradation and metabolism

## Reactions
* epsilon-Caprolactone => 6-Hydroxyhexanoic acid. epsilon-Caprolactone + H2O <=> 6-Hydroxyhexanoic acid (R03751, EC 3.1.1.83). Catalysed by epsilon-lactone hydrolase: CDO52_20005.
* 5-Carboxy-2-pentenoyl-CoA => (3S)-3-Hydroxyadipyl-CoA. 5-Carboxy-2-pentenoyl-CoA + H2O <=> (3S)-3-Hydroxyadipyl-CoA (R06942, EC 4.2.1.17). Catalysed by enoyl-CoA hydratase: CDO52_22630; 3-hydroxyacyl-CoA dehydrogenase / enoyl-CoA hydratase / 3-hydroxybutyryl-CoA epimerase: CDO52_07320.
* (3S)-3-Hydroxyadipyl-CoA => 3-Oxoadipyl-CoA. (3S)-3-Hydroxyadipyl-CoA + NAD+ <=> 3-Oxoadipyl-CoA + NADH + H+ (R06941, EC 1.1.1.35). Catalysed by 3-hydroxyacyl-CoA dehydrogenase / enoyl-CoA hydratase / 3-hydroxybutyryl-CoA epimerase: CDO52_07320.
